Organism: Saccharum spontaneum
Source: MapMan bin assignment (PLAZA 5.0)

Pyrophosphorylase (5):
Sspon.01G0001840-1A, Sspon.01G0001840-2B, Sspon.01G0001840-3C, Sspon.01G0001840-4D, Sspon.03G0029490-2C

Pyrophosphorylase activator (3):
Sspon.01G0005950-1A, Sspon.01G0005950-2B, Sspon.01G0005950-1P

Pyrophosphohydrolase (3):
Sspon.07G0014960-1A, Sspon.07G0014960-2C, Sspon.07G0014960-3D

MapMan bin: Carbohydrate metabolism > nucleotide sugar biosynthesis > GDP-D-mannose biosynthesis
Identifier: 3.13.1
Parent bin: Carbohydrate metabolism > nucleotide sugar biosynthesis
Child terms with annotated genes: Carbohydrate metabolism > nucleotide sugar biosynthesis > GDP-D-mannose biosynthesis > GDP-D-mannose pyrophosphorylase (VTC1) (5); Carbohydrate metabolism > nucleotide sugar biosynthesis > GDP-D-mannose biosynthesis > GDP-D-mannose pyrophosphorylase activator (KONJAC) (3); Carbohydrate metabolism > nucleotide sugar biosynthesis > GDP-D-mannose biosynthesis > GDP-D-mannose pyrophosphohydrolase (NUDT9) (3)
